Organism: Drechmeria coniospora. Proteins placed by automatic annotation (unreviewed entries).

Sub-pathway: phosphatidylglycerol from CDP-diacylglycerol
Step 1 of 2: CDP-diacylglycerol--glycerol-3-phosphate 1-phosphatidyltransferase (EC 2.7.8.5). Genes: DCS_02004 (A0A151GUS3)
  a CDP-1,2-diacyl-sn-glycerol + sn-glycerol 3-phosphate = a 1,2-diacyl-sn-glycero-3-phospho-(1'-sn-glycero-3'-phosphate) + CMP + H(+) [RHEA:12593]

Pathway: phosphatidylglycerol biosynthesis (phospholipid metabolism) in Drechmeria coniospora.
